CTP biosynthesis via de novo pathway in Arenibacter troitsensis

Class: Pyrimidine metabolism. Proteins placed by automatic annotation (unreviewed entries).

Sub-pathway: UDP from UMP (UMPK route)
Step 1 of 1: UMP kinase (EC 2.7.4.22). Genes: pyrH (SAMN03080602_00150, A0A1X7HXN8)
  UMP + ATP = UDP + ADP [RHEA:24400]

Sub-pathway: CTP from UDP
Step 2 of 2: CTP synthase (glutamine hydrolyzing) (EC 6.3.4.2). Genes: pyrG (SAMN03080602_00571, A0A1X7IAD8)
  UTP + L-glutamine + ATP + H2O = CTP + L-glutamate + ADP + phosphate + 2 H(+) [RHEA:26426]
  L-glutamine + H2O = L-glutamate + NH4(+) [RHEA:15889]
  UTP + NH4(+) + ATP = CTP + ADP + phosphate + 2 H(+) [RHEA:16597]
